Cell cycle organisation > mitosis and meiosis > metaphase to anaphase transition > Anaphase-Promoting Complex/Cyclosome (APC/C)-dependent ubiquitination > activator protein (CDC20)
Glycine max, MapMan bin assignment (PLAZA 5.0)

Identifier: 13.3.3.1.4
Parent bin: Cell cycle organisation > mitosis and meiosis > metaphase to anaphase transition > Anaphase-Promoting Complex/Cyclosome (APC/C)-dependent ubiquitination

Genes assigned to this bin (4):
LOC100811967 LOC100784841 LOC100783578 LOC100801495
